Nitrogen metabolism in Lactobacillus kimchicus JCM 15530
Subsystem of EMBL GEMs Lactobacillus kimchicus JCM 15530, a genome-scale metabolic model of Lactobacillus kimchicus JCM 15530. It holds 3 reactions and 5 genes.
The model file names no subsystems; reactions are grouped by the subsystem or pathway that their identifiers have in BiGG, VMH, KEGG or MetaCyc, so a group may be only a fragment of its pathway.

- ATP + CO2 + Ammonium ⇌ ADP + Carbamoyl phosphate + 2 H+ in the cytosol. Carbamate kinase (EC 2.7.2.2), encoded by WP_054659345.1 or WP_054659355.1 or WP_054659708.1 or WP_056942215.1.
- NADH + 2 Nitric oxide + 2 O2 → H+ + NAD+ + 2 Nitrate in the cytosol. Nitric oxide dioxygenase (EC 1.14.12.17), no gene assigned.
- Menaquinol 8 [cytosol] + 2 Nitric oxide [periplasm] → Menaquinone 8 [cytosol] + H2O [periplasm] + Nitrous oxide [periplasm]. Nitric Oxide reductase (cytochrome b) periplasmic, encoded by WP_056942892.1.

Genes: WP_054659345.1, WP_054659355.1, WP_054659708.1, WP_056942215.1, WP_056942892.1